A KEGG organism pathway
Organism: Corynebacterium bovis (Prokaryotes > Bacteria > Actinomycetota > Corynebacterium)
Projected from a reference pathway through KEGG orthologs, so not all of it need apply to this organism.
Only part of this genome's gene assignments is listed here.

Reactions:
* L-Selenocysteine => L-Alanine + Hydrogen selenide. L-Selenocysteine + Reduced acceptor <=> Hydrogen selenide + L-Alanine + Acceptor (R03599, EC 4.4.1.16). Catalysed by cysteine desulfurase / selenocysteine lyase: csd (CBOVI_05555).
* Selenate => Adenylyl selenate. ATP + Selenate <=> Diphosphate + Adenylyl selenate (R04929, EC 2.7.7.4). Catalysed by sulfate adenylyltransferase subunit 1: cysNC (CBOVI_09120); sulfate adenylyltransferase subunit 2: cysD (CBOVI_09125).
* L-Selenocysteine => L-Selenocystathionine. O-Phosphorylhomoserine + L-Selenocysteine <=> L-Selenocystathionine + Orthophosphate (R04944, EC 2.5.1.48). Catalysed by cystathionine gamma-synthase: metB (CBOVI_00600).
* L-Selenocystathionine => Selenohomocysteine. L-Selenocystathionine + H2O <=> Selenohomocysteine + Ammonia + Pyruvate (R04941, EC 4.4.1.13). Catalysed by cysteine-S-conjugate beta-lyase: patB (CBOVI_07290).
* Selenohomocysteine => L-Selenomethionine. Selenohomocysteine + 5-Methyltetrahydropteroyltri-L-glutamate <=> L-Selenomethionine + Tetrahydropteroyltri-L-glutamate (R09365, EC 2.1.1.14). Catalysed by 5-methyltetrahydropteroyltriglutamate--homocysteine methyltransferase: metE (CBOVI_09225).
* L-Selenomethionine => Selenomethionyl-tRNA(Met). ATP + L-Selenomethionine + tRNA(Met) <=> AMP + Diphosphate + Selenomethionyl-tRNA(Met) (R04773, EC 6.1.1.10). Catalysed by methionyl-tRNA synthetase: metG (CBOVI_03185).
* L-Selenocysteine => L-Selenocystathionine. O-Succinyl-L-homoserine + L-Selenocysteine <=> L-Selenocystathionine + Succinate (R04946, EC 2.5.1.48). Catalysed by cystathionine gamma-synthase: metB.
* Selenite => Hydrogen selenide. Hydrogen selenide + 3 NADP+ + 3 H2O <=> Selenite + 3 NADPH + 5 H+ (R03596, EC 1.8.1.9). Catalysed by thioredoxin reductase (NADPH): trxB2 (CBOVI_10515).
* Methylselenic acid => Methaneselenol. 2 NADPH + 2 H+ + Methylselenic acid <=> 2 NADP+ + 2 H2O + Methaneselenol (R09372, EC 1.8.1.9). Catalysed by thioredoxin reductase (NADPH): trxB2.

The pathway described above: Selenocompound metabolism - Corynebacterium bovis
KEGG pathway cbov00450
Class: Metabolism > Metabolism of other amino acids
